Organism: Methanosphaera stadtmanae DSM 3091. Proteins placed by automatic annotation (unreviewed entries).

Member: (5-formylfuran-3-yl)methyl phosphate synthase (EC 4.2.3.153). Genes: mfnB (Msp_0430, Q2NH72)
  2 D-glyceraldehyde 3-phosphate = 4-(hydroxymethyl)-2-furancarboxaldehyde phosphate + phosphate + 2 H2O [RHEA:43536]

Pathway: methanofuran biosynthesis (cofactor biosynthesis) in Methanosphaera stadtmanae DSM 3091.
